Organism: Rhinopomastus cyanomelas. Proteins placed by automatic annotation (unreviewed entries).

Member: glycine hydroxymethyltransferase (EC 2.1.2.1). Genes: Shmt1 (RHICYA_R08273, A0A7L1NUA8)
  (6R)-5,10-methylene-5,6,7,8-tetrahydrofolate + glycine + H2O = (6S)-5,6,7,8-tetrahydrofolate + L-serine [RHEA:15481]
Member: methylenetetrahydrofolate reductase (NADPH) (EC 1.5.1.53); methylenetetrahydrofolate reductase [NAD(P)H] (EC 1.5.1.20). Genes: Mthfr (RHICYA_R06688, A0A7L1NIE4)
  (6S)-5-methyl-5,6,7,8-tetrahydrofolate + NADP(+) = (6R)-5,10-methylene-5,6,7,8-tetrahydrofolate + NADPH + H(+) [RHEA:19817]
Member: formate--tetrahydrofolate ligase (EC 6.3.4.3). Genes: Mthfd1l (RHICYA_R09763, A0A7L1MVD8)
  (6S)-5,6,7,8-tetrahydrofolate + formate + ATP = (6R)-10-formyltetrahydrofolate + ADP + phosphate [RHEA:20221]
Member: methenyltetrahydrofolate cyclohydrolase (EC 3.5.4.9); formate--tetrahydrofolate ligase (EC 6.3.4.3). Genes: Mthfd1 (RHICYA_R12972, A0A7L1N2E7)
  (6R)-5,10-methenyltetrahydrofolate + H2O = (6R)-10-formyltetrahydrofolate + H(+) [RHEA:23700]
  (6S)-5,6,7,8-tetrahydrofolate + formate + ATP = (6R)-10-formyltetrahydrofolate + ADP + phosphate [RHEA:20221]
Other members. Genes: Shmt2 (RHICYA_R12276, A0A7L1P403)

Pathway: tetrahydrofolate interconversion (one-carbon metabolism) in Rhinopomastus cyanomelas.
